Pathway: Monobactam biosynthesis - Olsenella sp. oral taxon 807
KEGG pathway olo00261
Organism: Olsenella sp. oral taxon 807 (Prokaryotes > Bacteria > Actinomycetota > Olsenella)
Genes are placed on KEGG's reference pathway by orthology. The organism may not use every step.
Class: Metabolism > Biosynthesis of other secondary metabolites

Monobactams are beta-lactam antibiotics containing a monocyclic beta-lactam nucleus, which is structurally different from penicillin and cephalosporin core structures with another fused ring. This diagram shows biosynthesis of nocardicin A, a naturally occurring monobactam, via the pentapeptide formed by condensation of L-4-hydroxyphenylglycine (L-pHPG), L-arginine and L-serine. Other naturally occurring monobactams are also shown but the biosynthetic pathway is not yet fully characterized. Sulfazecin and other 3-aminomonobactamic acid derivatives are derived from serine or threonine, and tabtoxinine-beta-lactam is a phytotoxin. Aztreonam, a synthetic monobactam originally isolated as SQ 26,180 from Chromobacterium violaceum, is the first clinically used monobactam.

## Reactions
L-Aspartate => 4-Phospho-L-aspartate. ATP + L-Aspartate <=> ADP + 4-Phospho-L-aspartate (R00480, EC 2.7.2.4). Catalysed by aspartate kinase: ADJ70_09025.
Pyruvate + L-Aspartate 4-semialdehyde => (2S,4S)-4-Hydroxy-2,3,4,5-tetrahydrodipicolinate. L-Aspartate 4-semialdehyde + Pyruvate <=> (2S,4S)-4-Hydroxy-2,3,4,5-tetrahydrodipicolinate + H2O (R10147, EC 4.3.3.7). Catalysed by 4-hydroxy-tetrahydrodipicolinate synthase: ADJ70_10675.
(2S,4S)-4-Hydroxy-2,3,4,5-tetrahydrodipicolinate => 2,3,4,5-Tetrahydrodipicolinate. 2,3,4,5-Tetrahydrodipicolinate + NAD+ + H2O <=> (2S,4S)-4-Hydroxy-2,3,4,5-tetrahydrodipicolinate + NADH + H+ (R04198, EC 1.17.1.8). Catalysed by 4-hydroxy-tetrahydrodipicolinate reductase: ADJ70_10680.
(2S,4S)-4-Hydroxy-2,3,4,5-tetrahydrodipicolinate => 2,3,4,5-Tetrahydrodipicolinate. 2,3,4,5-Tetrahydrodipicolinate + NADP+ + H2O <=> (2S,4S)-4-Hydroxy-2,3,4,5-tetrahydrodipicolinate + NADPH + H+ (R04199, EC 1.17.1.8). Catalysed by 4-hydroxy-tetrahydrodipicolinate reductase: ADJ70_10680.

## Other genes on the map
ADJ70_09030: aspartate-semialdehyde dehydrogenase [K00133; EC 1.2.1.11]
